# Fructose and mannose metabolism - Mycoplasma mobile
KEGG pathway mmo00051
Organism: Mycoplasma mobile (Prokaryotes > Bacteria > Mycoplasmatota > Mesomycoplasma)
Genes are placed on KEGG's reference pathway by orthology. The organism may not use every step.
Class: Metabolism > Carbohydrate metabolism

Reactions:
- D-Fructose 6-phosphate <=> D-Mannose 6-phosphate. D-Mannose 6-phosphate <=> D-Fructose 6-phosphate (R00772, EC 5.3.1.8). Catalysed by mannose-6-phosphate isomerase: manA (MMOB5280).
- D-Fructose 6-phosphate => D-Fructose 1,6-bisphosphate. ATP + D-Fructose 6-phosphate <=> ADP + D-Fructose 1,6-bisphosphate (R00756, EC 2.7.1.11). Catalysed by 6-phosphofructokinase 1: pfk (MMOB3200).
- D-Fructose 1,6-bisphosphate <=> D-Glyceraldehyde 3-phosphate. D-Fructose 1,6-bisphosphate <=> Glycerone phosphate + D-Glyceraldehyde 3-phosphate (R01068, EC 4.1.2.13). Catalysed by fructose-bisphosphate aldolase, class II: fba (MMOB1260).
- D-Glyceraldehyde 3-phosphate <=> Glycerone phosphate (R01015, EC 5.3.1.1). Catalysed by triosephosphate isomerase (TIM): tpiA (MMOB4190).
- D-Fructose 1-phosphate <=> Glycerone phosphate + D-Glyceraldehyde (R02568, EC 4.1.2.13). Catalysed by fructose-bisphosphate aldolase, class II: fba.
- D-Fructose => D-Fructose 1-phosphate. Protein N(pi)-phospho-L-histidine + D-Fructose <=> Protein histidine + D-Fructose 1-phosphate (R03232, EC 2.7.1.202). Catalysed by fructose PTS system EIIBC or EIIC component: fruA (MMOB6060).
- D-Allose 6-phosphate <=> D-Allulose 6-phosphate (R09030, EC 5.3.1.6). Catalysed by ribose 5-phosphate isomerase B: rpiB (MMOB3700).
